XMP biosynthesis via de novo pathway in Microchloropsis gaditana

Class: Purine metabolism. Proteins placed by automatic annotation (unreviewed entries).

Sub-pathway: XMP from IMP
Step 1 of 1: IMP dehydrogenase (EC 1.1.1.205). Genes: Naga_100003g133 (W7UBV8)
  IMP + NAD(+) + H2O = XMP + NADH + H(+) [RHEA:11708]
